Organism: Arabidopsis thaliana
Source: MapMan bin assignment (PLAZA 5.0)

Genes assigned to this bin (1):
- ESP

MapMan bin: Protein homeostasis > proteolysis > cysteine-type peptidase activities > C50-class protease separase (AESP)
Identifier: 19.4.1.6
Parent bin: Protein homeostasis > proteolysis > cysteine-type peptidase activities
